Cofactor biosyntheses

Organism: Digitaria exilis
Source: Plant Reactome R-DEX-2867929

Inferred computationally, by protein orthology, from the curated rice pathway; names of forms and residue numbers follow that pathway's proteins.

Parent pathway: Metabolism and regulation
Contains the pathways:
- Ascorbate biosynthesis
- Biotin biosynthesis II
- Chlorophyll a biosynthesis I
- Chlorophyll a biosynthesis II
- Chlorophyll cycle
- Flavin biosynthesis
- Folate polyglutamylation I
- Folate polyglutamylation II
- Gamma-glutamyl cycle
- Glutathione biosynthesis
- Glutathione redox reactions I
- Glutathione redox reactions II
- Methylerythritol phosphate pathway
- NAD biosynthesis I (from aspartate)
- Pantothenate and coenzyme A biosynthesis III
- Pantothenate biosynthesis I
- Pantothenate biosynthesis II
- Pantothenate biosynthesis III
- Phylloquinone biosynthesis
- Pyridoxal 5'-phosphate biosynthesis
- Pyridoxal 5'-phosphate salvage pathway
- Pyridoxamine anabolism
- Tetrahydrofolate biosynthesis I
- Tetrahydrofolate biosynthesis II
- Tetrapyrrole biosynthesis I
- Thiamine biosynthesis
- Vitamin E biosynthesis

Participating genes (sub-pathways included) (164): Dexi1A01G0003170, Dexi1A01G0004000, Dexi1A01G0005330, Dexi1A01G0005390, Dexi1A01G0005410, Dexi1A01G0012660, Dexi1A01G0017920, Dexi1A01G0022590, Dexi1A01G0023300, Dexi1A01G0024340, Dexi1A01G0029320, Dexi1A01G0031070, Dexi1B01G0003270, Dexi1B01G0004110, Dexi1B01G0005060, Dexi1B01G0005070, Dexi1B01G0005120, Dexi1B01G0005130, Dexi1B01G0011390, Dexi1B01G0016750, Dexi1B01G0021590, Dexi1B01G0023390, Dexi1B01G0026140, Dexi1B01G0030090, Dexi2A01G0005800, Dexi2A01G0012120, Dexi2A01G0015840, Dexi2A01G0019130, Dexi2A01G0020070, Dexi2A01G0022520, Dexi2A01G0024180, Dexi2A01G0025490, Dexi2A01G0026100, Dexi2A01G0031980, Dexi2A01G0033360, Dexi2B01G0005280, Dexi2B01G0009640, Dexi2B01G0011370, Dexi2B01G0014830, Dexi2B01G0017920, Dexi2B01G0018830, Dexi2B01G0021050, Dexi2B01G0022870, Dexi2B01G0024090, Dexi2B01G0024700, Dexi2B01G0030790, Dexi2B01G0032160, Dexi3A01G0010070, Dexi3A01G0016020, Dexi3A01G0018890, Dexi3A01G0018900, Dexi3A01G0020300, Dexi3A01G0021100, Dexi3A01G0021740, Dexi3A01G0024160, Dexi3A01G0028490, Dexi3A01G0029850, Dexi3A01G0031250, Dexi3B01G0002310, Dexi3B01G0010240, Dexi3B01G0019320, Dexi3B01G0020810, Dexi3B01G0021670, Dexi3B01G0022320, Dexi3B01G0024860, Dexi3B01G0029460, Dexi3B01G0031140, Dexi3B01G0032710, Dexi3B01G0036300, Dexi4A01G0012860, Dexi4A01G0022830, Dexi4B01G0003150, Dexi4B01G0004500, Dexi4B01G0012910, Dexi4B01G0022300, Dexi5A01G0001300, Dexi5A01G0004810, Dexi5A01G0008230, Dexi5A01G0009960, Dexi5A01G0022390, Dexi5A01G0029860, Dexi5A01G0032420, Dexi5A01G0034800, Dexi5A01G0039410, Dexi5B01G0001150, Dexi5B01G0005410, Dexi5B01G0008730, Dexi5B01G0010280, Dexi5B01G0022630, Dexi5B01G0030180, Dexi5B01G0032560, Dexi5B01G0034860, Dexi5B01G0037430, Dexi5B01G0039080, Dexi6A01G0004160, Dexi6A01G0019250, Dexi6A01G0021050, Dexi6B01G0003860, Dexi6B01G0007930, Dexi6B01G0018260, Dexi6B01G0018780, Dexi6B01G0020020, Dexi7A01G0011290, Dexi7A01G0012620, Dexi7A01G0012640, Dexi7A01G0015080, Dexi7A01G0015290, Dexi7A01G0016210, Dexi7A01G0023440, Dexi7B01G0012090, Dexi7B01G0013400, Dexi7B01G0013420, Dexi7B01G0015840, Dexi7B01G0016070, Dexi7B01G0016810, Dexi7B01G0024060, Dexi8A01G0002360, Dexi8A01G0009410, Dexi8A01G0010060, Dexi8A01G0010850, Dexi8A01G0014180, Dexi8A01G0016470, Dexi8B01G0002150, Dexi8B01G0008320, Dexi8B01G0009010, Dexi8B01G0009640, Dexi8B01G0014770, Dexi9A01G0000880, Dexi9A01G0004880, Dexi9A01G0010030, Dexi9A01G0015390, Dexi9A01G0019020, Dexi9A01G0019480, Dexi9A01G0021400, Dexi9A01G0024770, Dexi9A01G0029560, Dexi9A01G0029580, Dexi9A01G0035260, Dexi9A01G0036430, Dexi9A01G0046320, Dexi9A01G0049030, Dexi9A01G0049170, Dexi9A01G0049430, Dexi9A01G0049620, Dexi9B01G0000800, Dexi9B01G0004650, Dexi9B01G0006610, Dexi9B01G0009590, Dexi9B01G0013120, Dexi9B01G0018540, Dexi9B01G0019070, Dexi9B01G0020890, Dexi9B01G0024170, Dexi9B01G0028440, Dexi9B01G0028460, Dexi9B01G0033900, Dexi9B01G0035110, Dexi9B01G0045680, Dexi9B01G0048480, Dexi9B01G0048860, Dexi9B01G0049150, DexiUA01G0010770, DexiUA01G0017430, DexiUA01G0025300